Organism: Helicobacter ganmani. Proteins placed by automatic annotation (unreviewed entries).

Sub-pathway: L-histidine from 5-phospho-alpha-D-ribose 1-diphosphate
Step 1 of 9: ATP phosphoribosyltransferase (EC 2.4.2.17). Genes: hisG (CQA43_05130, A0A3D8ID14)
  1-(5-phospho-beta-D-ribosyl)-ATP + diphosphate = 5-phospho-alpha-D-ribose 1-diphosphate + ATP [RHEA:18473]
Step 3 of 9: phosphoribosyl-AMP cyclohydrolase (EC 3.5.4.19); phosphoribosyl-ATP diphosphatase (EC 3.6.1.31). Genes: hisI (CQA43_03175, A0A3D8IGK2)
  1-(5-phospho-beta-D-ribosyl)-5'-AMP + H2O = 1-(5-phospho-beta-D-ribosyl)-5-[(5-phospho-beta-D-ribosylamino)methylideneamino]imidazole-4-carboxamide [RHEA:20049]
  1-(5-phospho-beta-D-ribosyl)-ATP + H2O = 1-(5-phospho-beta-D-ribosyl)-5'-AMP + diphosphate + H(+) [RHEA:22828]
Step 4 of 9: 1-(5-phosphoribosyl)-5-[(5-phosphoribosylamino)methylideneamino]imidazole-4-carboxamide isomerase (EC 5.3.1.16). Genes: hisA (CQA43_04030, A0A3D8IDK6)
  1-(5-phospho-beta-D-ribosyl)-5-[(5-phospho-beta-D-ribosylamino)methylideneamino]imidazole-4-carboxamide = 5-[(5-phospho-1-deoxy-D-ribulos-1-ylimino)methylamino]-1-(5-phospho-beta-D-ribosyl)imidazole-4-carboxamide [RHEA:15469]
Step 5 of 9: imidazole glycerol-phosphate synthase (EC 4.3.2.10). Genes: hisF (CQA43_06955, A0A3D8IBB4)
  5-[(5-phospho-1-deoxy-D-ribulos-1-ylimino)methylamino]-1-(5-phospho-beta-D-ribosyl)imidazole-4-carboxamide + L-glutamine = D-erythro-1-(imidazol-4-yl)glycerol 3-phosphate + 5-amino-1-(5-phospho-beta-D-ribosyl)imidazole-4-carboxamide + L-glutamate + H(+) [RHEA:24793]
Step 5 of 9: imidazole glycerol-phosphate synthase (EC 4.3.2.10); glutaminase (EC 3.5.1.2). Genes: hisH (CQA43_04025, A0A3D8IDS7)
  5-[(5-phospho-1-deoxy-D-ribulos-1-ylimino)methylamino]-1-(5-phospho-beta-D-ribosyl)imidazole-4-carboxamide + L-glutamine = D-erythro-1-(imidazol-4-yl)glycerol 3-phosphate + 5-amino-1-(5-phospho-beta-D-ribosyl)imidazole-4-carboxamide + L-glutamate + H(+) [RHEA:24793]
  L-glutamine + H2O = L-glutamate + NH4(+) [RHEA:15889]
Step 6 of 9: imidazoleglycerol-phosphate dehydratase (EC 4.2.1.19). Genes: hisB (CQA43_02405, A0A3D8IEQ8)
  D-erythro-1-(imidazol-4-yl)glycerol 3-phosphate = 3-(imidazol-4-yl)-2-oxopropyl phosphate + H2O [RHEA:11040]
Step 7 of 9: histidinol-phosphate transaminase (EC 2.6.1.9). Genes: hisC (CQA43_01000, A0A3D8IH20)
  L-histidinol phosphate + 2-oxoglutarate = 3-(imidazol-4-yl)-2-oxopropyl phosphate + L-glutamate [RHEA:23744]
Step 8 of 9: histidinol-phosphatase (EC 3.1.3.15). Genes: CQA43_04710 (A0A3D8IEX0)
  L-histidinol phosphate + H2O = L-histidinol + phosphate [RHEA:14465]
Step 9 of 9: histidinol dehydrogenase (EC 1.1.1.23). Genes: hisD (CQA43_07100, A0A3D8IB14)
  L-histidinol + 2 NAD(+) + H2O = L-histidine + 2 NADH + 3 H(+) [RHEA:20641]

Pathway: L-histidine biosynthesis (amino-acid biosynthesis) in Helicobacter ganmani.
